PD-L1 expression and PD-1 checkpoint pathway in cancer - Equus przewalskii (Przewalski's horse)
KEGG pathway epz05235
Organism: Equus przewalskii (Przewalski's horse) (Eukaryotes > Animals > Mammals > Perissodactyla)
Genes are placed on KEGG's reference pathway by orthology. The organism may not use every step.
Class: Human Diseases > Cancer: overview

Programmed cell death 1 (PD1) and its ligand (PDL1) are key regulatory physiological immune checkpoints that maintain self-tolerance in the organism by regulating the degree of activation of T and B  cells amongst other immune cell types. In solid tumors, the PD-1/PD-L1 inhibitory pathway can be (mis-)used to silence the immune system by increasing the expression of PD-L1 on the tumor cell surface. Up-regulation of PD-L1 is caused by activation of pro-survival pathways MAPK and PI3K/Akt as well as transcriptional factors HIF-1, STAT3 and NF-kappa B. The MAPK and PI3K signalling pathways are activated by gene mutations and growth factors. PD-L1 on tumor cells may then engage the PD-1 receptors resulting in suppression of T-cell mediated immune response. Therapeutic antibodies blocking the PD-1/PD-L1 pathway by targeting PD-L1 or PD-1 are highly effective in rescuing T cell anti-tumor effector functions.

## Interactions and regulation (reference wiring, genes placed by orthology)
  HIF1A induces expression of CD274.
  EGF activates EGFR.
  EGFR activates HRAS/KRAS/NRAS and PIK3CD group (PIK3CD, PIK3CA, PIK3R1, PIK3R3, PIK3R2, 103554655 [PIK3CA_B_D]).
  PIK3CD group activates Phosphatidylinositol-3,4,5-trisphosphate.
  Phosphatidylinositol-3,4,5-trisphosphate activates AKT2/AKT1/AKT3.
  AKT2/AKT1/AKT3 activates CHUK/IKBKB/IKBKG by phosphorylation.
  AKT2/AKT1/AKT3 indirectly activates MTOR.
  MTOR activates RPS6KB1/RPS6KB2 by phosphorylation.
  CHUK/IKBKB/IKBKG phosphorylates NFKBIB/NFKBIA/NFKBIE.
  NFKBIB/NFKBIA/NFKBIE dissociates from NFKB1/RELA.
  NFKB1/RELA induces expression of CD274.
  HRAS/KRAS/NRAS activates RAF1.
  RAF1 activates MAP2K1/MAP2K2 by phosphorylation.
  MAP2K1/MAP2K2 activates MAPK3/MAPK1 by phosphorylation.
  MAPK3/MAPK1 activates FOS.
  FOS induces expression of CD274.
  EML4/ALK activates HRAS/KRAS/NRAS and PIK3CD group.
  PTEN has lost its interaction with Phosphatidylinositol-3,4,5-trisphosphate.
  IFNG activates IFNGR1/IFNGR2.
  IFNGR1/IFNGR2 activates HRAS/KRAS/NRAS, PIK3CD group and JAK1/JAK2.
  JAK1/JAK2 activates STAT1/STAT3 by phosphorylation.
  STAT1/STAT3 induces expression of CD274.
  TLR2/TLR4/TLR9 activates the complex of MYD88 + TIRAP and the complex of TICAM1 + TICAM2.
  The complex of MYD88 + TIRAP indirectly activates TRAF6.
  TRAF6 indirectly activates MAP2K1/MAP2K2.
  MAPK3/MAPK1 activates NFATC2/NFATC3/103563745 [NFATC1].
  NFATC2/NFATC3/103563745 [NFATC1] induces expression of CD274.
  The complex of TICAM1 + TICAM2 indirectly activates CHUK/IKBKB/IKBKG.
  NFKB1/RELA dissociates from NFKBIB/NFKBIA/NFKBIE.
  CD274 activates PDCD1.
  PDCD1 binds PTPN6/PTPN11/103558567 [PTPN11].
  PTPN6/PTPN11/103558567 [PTPN11] indirectly induces expression of BATF3/BATF/BATF2.
  PTPN6/PTPN11/103558567 [PTPN11] indirectly inhibits CSNK2A1/CSNK2A2/CSNK2B.
  PTPN6/PTPN11/103558567 [PTPN11] inhibits PRKCQ.
  PTPN6/PTPN11/103558567 [PTPN11] inhibits PIK3CD group, ZAP70 and MAPK3/MAPK1 by dephosphorylation.
  CSNK2A1/CSNK2A2/CSNK2B inhibits PTEN.
  PTEN inhibits Phosphatidylinositol-3,4,5-trisphosphate by dephosphorylation.
  ZAP70 activates LAT by phosphorylation.
  LAT binds PLCG1.
  PLCG1 activates D-myo-Inositol 1,4,5-trisphosphate and Diacylglycerol.
  Diacylglycerol activates RASGRP1.
  RASGRP1 activates HRAS/KRAS/NRAS.
  MAPK3/MAPK1 activates FOS by phosphorylation.
  PRKCQ activates NFKB1/RELA.
  CD4 binds LCK.
  LCK activates ZAP70 by phosphorylation.
  The complex of 103564100 [TRBV]/103542083 [TRBV] + 103541108 [TRAV]/103567401 [TRAV] + CD247 indirectly activates PIK3CD group.
  The complex of 103564100 [TRBV]/103542083 [TRBV] + 103541108 [TRAV]/103567401 [TRAV] + CD247 activates MAP3K3.
  MAP3K3 activates MAP2K3 and MAP2K6 by phosphorylation.
  MAP2K6 activates MAPK14 group (MAPK14, MAPK13, MAPK12, MAPK11) by phosphorylation.
  MAP2K3 activates MAPK14 group by phosphorylation.
  Calcium cation activates PPP3CB group (PPP3CB, PPP3CA, PPP3CC, PPP3R1, PPP3R2) and RASGRP1.
  PPP3CB group activates NFATC2/NFATC3/103563745 [NFATC1] by dephosphorylation.
  CD28 activates PIK3CD group and PRKCQ.

## Genes
  HIF1A (103562790): hypoxia inducible factor 1 alpha subunit [K08268]
  EGF (103543333): pro-epidermal growth factor-like [K04357]
  EGFR (103560128): epidermal growth factor receptor [K04361; EC 2.7.10.1]
  HRAS (103567332): HRas proto-oncogene, GTPase [K02833]
  KRAS (103546629): KRAS proto-oncogene, GTPase [K07827]
  NRAS (103552675): neuroblastoma RAS viral oncogene homolog [K07828]
  RAF1 (103554541): Raf-1 proto-oncogene, serine/threonine kinase [K04366; EC 2.7.11.1]
  MAP2K1 (103549630): mitogen-activated protein kinase kinase 1 [K04368; EC 2.7.12.2]
  MAP2K2 (103543290): dual specificity mitogen-activated protein kinase kinase 2-like [K04369; EC 2.7.12.2]
  MAPK3 (103547261): mitogen-activated protein kinase 3 [K04371; EC 2.7.11.24]
  MAPK1 (103562408): mitogen-activated protein kinase 1 [K04371; EC 2.7.11.24]
  FOS (103548618): Fos proto-oncogene, AP-1 transcription factor subunit [K04379]
  EML4 (103557606): echinoderm microtubule associated protein like 4 [K15420]
  ALK (103549200): anaplastic lymphoma receptor tyrosine kinase [K05119; EC 2.7.10.1]
  PIK3R1 (103548220): phosphoinositide-3-kinase regulatory subunit 1 [K02649]
  PIK3R3 (103551868): phosphoinositide-3-kinase regulatory subunit 3 [K02649]
  PIK3R2 (103561550): phosphoinositide-3-kinase regulatory subunit 2 [K02649]
  PIK3CD (103549076): phosphatidylinositol-4,5-bisphosphate 3-kinase catalytic subunit delta [K00922; EC 2.7.1.153]
  103554655: phosphatidylinositol 4 [K00922; EC 2.7.1.153]
  PIK3CA (103552150): phosphatidylinositol-4,5-bisphosphate 3-kinase catalytic subunit alpha [K00922; EC 2.7.1.153]
  PTEN (103561454): phosphatase and tensin homolog [K01110; EC 3.1.3.16, 3.1.3.48, 3.1.3.67]
  AKT2 (103560497): AKT serine/threonine kinase 2 [K04456; EC 2.7.11.1]
  AKT1 (103540249): AKT serine/threonine kinase 1 [K04456; EC 2.7.11.1]
  AKT3 (103555421): AKT serine/threonine kinase 3 [K04456; EC 2.7.11.1]
  MTOR (103552237): mechanistic target of rapamycin [K07203; EC 2.7.11.1]
  RPS6KB1 (103565282): ribosomal protein S6 kinase B1 [K04688; EC 2.7.11.1]
  RPS6KB2 (103559935): ribosomal protein S6 kinase B2 [K04688; EC 2.7.11.1]
  CHUK (103567228): conserved helix-loop-helix ubiquitous kinase [K04467; EC 2.7.11.10]
  IKBKB (103562903): inhibitor of nuclear factor kappa [K07209; EC 2.7.11.10]
  IKBKG (103543979): NF-kappa-B essential modulator-like [K07210]
  NFKBIA (103546400): NFKB inhibitor alpha [K04734]
  NFKBIB (103564558): NFKB inhibitor beta [K02581]
  NFKBIE (103564900): NFKB inhibitor epsilon [K05872]
  NFKB1 (103556719): nuclear factor kappa [K02580]
  RELA (103543692): RELA proto-oncogene, NF-kB subunit [K04735]
  IFNG (103559339): interferon gamma [K04687]
  IFNGR1 (103549045): interferon gamma receptor 1 [K05132]
  IFNGR2 (103549109): interferon gamma receptor 2 [K05133]
  JAK1 (103560394): Janus kinase 1 [K11217; EC 2.7.10.2]
  JAK2 (103554269): Janus kinase 2 [K04447; EC 2.7.10.2]
  STAT1 (103548655): signal transducer and activator of transcription 1 [K11220]
  STAT3 (103550364): signal transducer and activator of transcription 3 [K04692]
  TLR2 (103553736): toll like receptor 2 [K10159]
  TLR4 (103562040): toll like receptor 4 [K10160]
  TLR9 (103546489): toll like receptor 9 [K10161]
  TIRAP (103549023): TIR domain containing adaptor protein [K05403]
  MYD88 (103557961): myeloid differentiation primary response 88 [K04729]
  TRAF6 (103560236): TNF receptor associated factor 6 [K03175; EC 2.3.2.27]
  103563745: nuclear factor of activated T-cells [K04446]
  NFATC2 (103554877): nuclear factor of activated T-cells 2 [K17332]
  NFATC3 (103549708): nuclear factor of activated T-cells 3 [K17333]
  TICAM1 (103545173): toll like receptor adaptor molecule 1 [K05842]
  TICAM2 (103546969): toll like receptor adaptor molecule 2 [K05409]
  CD274 (103554263): CD274 molecule [K06745]
  PDCD1 (103560349): programmed cell death 1 [K06744]
  PTPN6 (103547027): protein tyrosine phosphatase, non-receptor type 6 [K05697; EC 3.1.3.48]
  PTPN11 (103557133): protein tyrosine phosphatase, non-receptor type 11 [K07293; EC 3.1.3.48]
  103558567: tyrosine-protein phosphatase non-receptor type 11-like [K07293; EC 3.1.3.48]
  BATF3 (103554320): basic leucine zipper ATF-like transcription factor 3 [K09034]
  BATF (103548624): basic leucine zipper ATF-like transcription factor [K09034]
  BATF2 (103559136): basic leucine zipper ATF-like transcription factor 2 [K09034]
  CSNK2A1 (103556912): casein kinase 2 alpha 1 [K03097; EC 2.7.11.1]
  CSNK2A2 (103557853): casein kinase 2 alpha 2 [K03097; EC 2.7.11.1]
  CSNK2B (103562479): casein kinase 2 beta [K03115]
  CD4 (103547015): CD4 molecule [K06454]
  LCK (103552084): LCK proto-oncogene, Src family tyrosine kinase [K05856; EC 2.7.10.2]
  CD3E (103546676): CD3e molecule [K06451]
  CD3G (103546674): CD3g molecule [K06452]
  103541108: uncharacterized LOC103541108 [K10784]
  103567401: T cell receptor alpha chain V region [K10784]
  103564100: uncharacterized LOC103564100 [K10785]
  103542083: uncharacterized LOC103542083 [K10785]
  CD247 (103551552): CD247 molecule [K06453]
  CD3D (103546675): CD3d molecule [K06450]
  ZAP70 (103561441): zeta-chain (TCR) associated protein kinase 70kDa [K07360; EC 2.7.10.2]
  MAP3K3 (103549765): mitogen-activated protein kinase kinase kinase 3 [K04421; EC 2.7.11.25]
  MAP2K3 (103563092): mitogen-activated protein kinase kinase 3 [K04432; EC 2.7.12.2]
  MAP2K6 (103564566): mitogen-activated protein kinase kinase 6 [K04433; EC 2.7.12.2]
  MAPK14 (103565534): mitogen-activated protein kinase 14 [K04441; EC 2.7.11.24]
  MAPK13 (103563198): mitogen-activated protein kinase 13 [K04441; EC 2.7.11.24]
  MAPK12 (103559485): mitogen-activated protein kinase 12 [K04441; EC 2.7.11.24]
  MAPK11 (103559491): mitogen-activated protein kinase 11 [K04441; EC 2.7.11.24]
  LAT (103562729): linker for activation of T-cells [K07362]
  PLCG1 (103562208): phospholipase [K01116; EC 3.1.4.11]
  PPP3CB (103549452): protein phosphatase 3 catalytic subunit beta [K04348; EC 3.1.3.16]
  PPP3CA (103552390): protein phosphatase 3 catalytic subunit alpha [K04348; EC 3.1.3.16]
  PPP3CC (103552773): protein phosphatase 3 catalytic subunit gamma [K04348; EC 3.1.3.16]
  PPP3R1 (103548960): protein phosphatase 3 regulatory subunit B, alpha [K06268]
  PPP3R2 (103552460): protein phosphatase 3 regulatory subunit B, beta [K06268]
  RASGRP1 (103560184): RAS guanyl releasing protein 1 [K04350]
  CD28 (103557389): CD28 molecule [K06470]
  PRKCQ (103557074): protein kinase [K18052; EC 2.7.11.13]

## Compounds on the reference map, across all species
Calcium cation; Diacylglycerol; D-myo-Inositol 1,4,5-trisphosphate; Phosphatidylinositol-3,4,5-trisphosphate

## Related pathways
  MAPK signaling pathway; Calcium signaling pathway; HIF-1 signaling pathway; PI3K-Akt signaling pathway; Cell adhesion molecules; Toll-like receptor signaling pathway; T cell receptor signaling pathway
